Haecon_GEMv0.1 (haecon-GEM): Transport reactions (part 3 of 15)
Organism: Haemonchus contortus
3417 reactions and 175 genes.

reaction | equation | compartment | EC | gene rule | PMID
Asparagine Transport by B0At3 | asparagine [extracellular] + chloride [extracellular] + Na+ [extracellular] → asparagine [cytosol] + chloride [cytosol] + Na+ [cytosol] | several | - | V3C99_017463 | -
MAR05096 | asparagine [cytosol] → asparagine [mitochondria] | several | - | - | 11452978
MAR04849 | citrulline [cytosol] ⇌ citrulline [extracellular] | several | - | V3C99_011188 | 14770310, 11004451, 15465786, 16082501, 17466261, 7718542, 10049700, 10072483, 10391915, 10574970, 11311135, 11389679, 11557028, 11564694, 11742812, 11827462, 12117417, 12824232, 14574404, 7690540, 9751058, 9759917, 12883891, 16288981, 1904693, 4424190, 6432599, 9868191
MAR04995 | citrulline [extracellular] + H+ [extracellular] + ornithine [cytosol] → citrulline [cytosol] + H+ [cytosol] + ornithine [extracellular] | several | - | - | 14770309, 14770310
MAR05581 | citrulline [cytosol] + lysine [extracellular] ⇌ citrulline [extracellular] + lysine [cytosol] | several | - | V3C99_004581 or V3C99_007156 | 14770309, 14770310
MAR05586 | citrulline [cytosol] + histidine [extracellular] ⇌ citrulline [extracellular] + histidine [cytosol] | several | - | V3C99_004581 or V3C99_007156 | 14770309, 14770310
MAR05971 | citrulline [extracellular] + glycine [cytosol] → citrulline [cytosol] + glycine [extracellular] | several | - | V3C99_004581 and V3C99_011790 | 14770309, 14770310
MAR05831 | citrulline [cytosol] + glycine [extracellular] + Na+ [extracellular] → citrulline [extracellular] + glycine [cytosol] + Na+ [cytosol] | several | - | V3C99_004581 | 14770309, 14770310
MAR05973 | citrulline [extracellular] + glutamine [cytosol] → citrulline [cytosol] + glutamine [extracellular] | several | - | V3C99_004581 and V3C99_011790 | 14770309, 14770310
MAR05841 | citrulline [cytosol] + glutamine [extracellular] + Na+ [extracellular] → citrulline [extracellular] + glutamine [cytosol] + Na+ [cytosol] | several | - | V3C99_004581 | 14770309, 14770310
MAR05974 | citrulline [extracellular] + serine [cytosol] → citrulline [cytosol] + serine [extracellular] | several | - | V3C99_004581 and V3C99_011790 | 14770309, 14770310
MAR05846 | citrulline [cytosol] + Na+ [extracellular] + serine [extracellular] → citrulline [extracellular] + Na+ [cytosol] + serine [cytosol] | several | - | V3C99_004581 | 14770309, 14770310
MAR05975 | citrulline [extracellular] + methionine [cytosol] → citrulline [cytosol] + methionine [extracellular] | several | - | V3C99_004581 and V3C99_011790 | 14770309, 14770310
MAR05851 | citrulline [cytosol] + methionine [extracellular] + Na+ [extracellular] → citrulline [extracellular] + methionine [cytosol] + Na+ [cytosol] | several | - | V3C99_004581 | 14770309, 14770310
MAR05976 | citrulline [extracellular] + tryptophan [cytosol] → citrulline [cytosol] + tryptophan [extracellular] | several | - | V3C99_004581 and V3C99_011790 | 14770309, 14770310
MAR05856 | citrulline [cytosol] + Na+ [extracellular] + tryptophan [extracellular] → citrulline [extracellular] + Na+ [cytosol] + tryptophan [cytosol] | several | - | V3C99_004581 | 14770309, 14770310
MAR05977 | citrulline [extracellular] + phenylalanine [cytosol] → citrulline [cytosol] + phenylalanine [extracellular] | several | - | V3C99_004581 and V3C99_011790 | 14770309, 14770310
MAR05861 | citrulline [cytosol] + Na+ [extracellular] + phenylalanine [extracellular] → citrulline [extracellular] + Na+ [cytosol] + phenylalanine [cytosol] | several | - | V3C99_004581 | 14770309, 14770310
MAR05978 | citrulline [extracellular] + tyrosine [cytosol] → citrulline [cytosol] + tyrosine [extracellular] | several | - | V3C99_004581 and V3C99_011790 | 14770309, 14770310
MAR05866 | citrulline [cytosol] + Na+ [extracellular] + tyrosine [extracellular] → citrulline [extracellular] + Na+ [cytosol] + tyrosine [cytosol] | several | - | V3C99_004581 | 14770309, 14770310
MAR05979 | citrulline [extracellular] + cysteine [cytosol] → citrulline [cytosol] + cysteine [extracellular] | several | - | V3C99_004581 and V3C99_011790 | 14770309, 14770310
MAR05871 | citrulline [cytosol] + cysteine [extracellular] + Na+ [extracellular] → citrulline [extracellular] + cysteine [cytosol] + Na+ [cytosol] | several | - | V3C99_004581 | 14770309, 14770310
MAR05980 | citrulline [extracellular] + leucine [cytosol] → citrulline [cytosol] + leucine [extracellular] | several | - | V3C99_004581 and V3C99_011790 | 14770309, 14770310
MAR05876 | citrulline [cytosol] + leucine [extracellular] + Na+ [extracellular] → citrulline [extracellular] + leucine [cytosol] + Na+ [cytosol] | several | - | V3C99_004581 | 14770309, 14770310
MAR05981 | citrulline [extracellular] + proline [cytosol] → citrulline [cytosol] + proline [extracellular] | several | - | V3C99_004581 and V3C99_011790 | 14770309, 14770310
MAR05881 | citrulline [cytosol] + Na+ [extracellular] + proline [extracellular] → citrulline [extracellular] + Na+ [cytosol] + proline [cytosol] | several | - | V3C99_004581 | 14770309, 14770310
MAR05983 | citrulline [extracellular] + valine [cytosol] → citrulline [cytosol] + valine [extracellular] | several | - | V3C99_004581 and V3C99_011790 | 14770309, 14770310
MAR05891 | citrulline [cytosol] + Na+ [extracellular] + valine [extracellular] → citrulline [extracellular] + Na+ [cytosol] + valine [cytosol] | several | - | V3C99_004581 | 14770309, 14770310
MAR05984 | citrulline [extracellular] + threonine [cytosol] → citrulline [cytosol] + threonine [extracellular] | several | - | V3C99_004581 and V3C99_011790 | 14770309, 14770310
MAR05896 | citrulline [cytosol] + Na+ [extracellular] + threonine [extracellular] → citrulline [extracellular] + Na+ [cytosol] + threonine [cytosol] | several | - | V3C99_004581 | 14770309, 14770310
MAR05985 | citrulline [extracellular] + homoserine [cytosol] → citrulline [cytosol] + homoserine [extracellular] | several | - | V3C99_004581 and V3C99_011790 | 14770309, 14770310
MAR05901 | citrulline [cytosol] + homoserine [extracellular] + Na+ [extracellular] → citrulline [extracellular] + homoserine [cytosol] + Na+ [cytosol] | several | - | V3C99_004581 | 14770309, 14770310
MAR05986 | citrulline [extracellular] + isoleucine [cytosol] → citrulline [cytosol] + isoleucine [extracellular] | several | - | V3C99_004581 and V3C99_011790 | 14770309, 14770310
MAR05906 | citrulline [cytosol] + isoleucine [extracellular] + Na+ [extracellular] → citrulline [extracellular] + isoleucine [cytosol] + Na+ [cytosol] | several | - | V3C99_004581 | 14770309, 14770310
Amino Acid-Polyamine-Organocation (Apc) Tcdb:2.A.3.8.15 | citrulline [cytosol] + ornithine [extracellular] ⇌ citrulline [extracellular] + ornithine [cytosol] | several | - | V3C99_004581 | 14770309, 14770310
MAR05579 | lysine [cytosol] + ornithine [extracellular] ⇌ lysine [extracellular] + ornithine [cytosol] | several | - | V3C99_004581 or V3C99_007156 | 14770309, 14770310
MAR05071 | lysine [extracellular] → lysine [cytosol] | several | - | V3C99_011188 | 17466261, 7718542, 10049700, 10072483, 10391915, 10574970, 11004451, 11311135, 11389679, 11557028, 11564694, 11742812, 11827462, 12117417, 12824232, 14574404, 14770310, 7690540, 9751058, 9759917, 12883891, 16288981, 1904693, 4424190, 6432599, 9868191, 15465786, 16082501
MAR05580 | histidine [cytosol] + lysine [extracellular] ⇌ histidine [extracellular] + lysine [cytosol] | several | - | V3C99_004581 or V3C99_007156 | 14770309, 14770310
MAR05070 | histidine [cytosol] ⇌ histidine [extracellular] | several | - | V3C99_004581 or V3C99_007156 or V3C99_011188 | 14770310, 11004451, 15465786, 16082501, 17466261, 7718542, 10049700, 10072483, 10391915, 10574970, 11311135, 11389679, 11557028, 11564694, 11742812, 11827462, 12117417, 12824232, 14574404, 7690540, 9751058, 9759917, 12883891, 16288981, 1904693, 4424190, 6432599, 9868191
MAR05585 | histidine [cytosol] + ornithine [extracellular] ⇌ histidine [extracellular] + ornithine [cytosol] | several | - | V3C99_004581 or V3C99_007156 | 14770309, 14770310
MAR05955 | glycine [cytosol] + histidine [extracellular] → glycine [extracellular] + histidine [cytosol] | several | - | V3C99_004581 and V3C99_011790 | 14770309, 14770310
MAR05320 | glycine [extracellular] + Na+ [extracellular] → glycine [cytosol] + Na+ [cytosol] | several | - | V3C99_017463 | 12845534, 10823827, 11452978, 15632147
MAR05460 | glycine [cytosol] + serine [extracellular] ⇌ glycine [extracellular] + serine [cytosol] | several | - | V3C99_007156 | 14770309, 14770310
MAR05461 | glycine [cytosol] + methionine [extracellular] ⇌ glycine [extracellular] + methionine [cytosol] | several | - | V3C99_007156 | 14770309, 14770310
MAR05462 | glycine [cytosol] + tryptophan [extracellular] ⇌ glycine [extracellular] + tryptophan [cytosol] | several | - | V3C99_007156 | 14770309, 14770310
MAR05463 | glycine [cytosol] + phenylalanine [extracellular] ⇌ glycine [extracellular] + phenylalanine [cytosol] | several | - | V3C99_007156 | 14770309, 14770310
MAR05464 | glycine [cytosol] + tyrosine [extracellular] ⇌ glycine [extracellular] + tyrosine [cytosol] | several | - | V3C99_007156 | 14770309, 14770310
MAR05467 | glycine [cytosol] + proline [extracellular] ⇌ glycine [extracellular] + proline [cytosol] | several | - | V3C99_007156 | 14770309, 14770310
MAR05469 | glycine [cytosol] + valine [extracellular] ⇌ glycine [extracellular] + valine [cytosol] | several | - | V3C99_007156 | 14770309, 14770310
MAR05470 | glycine [cytosol] + threonine [extracellular] ⇌ glycine [extracellular] + threonine [cytosol] | several | - | V3C99_007156 | 14770309, 14770310
MAR05471 | glycine [cytosol] + homoserine [extracellular] ⇌ glycine [extracellular] + homoserine [cytosol] | several | - | V3C99_007156 | 14770309, 14770310
MAR05472 | glycine [cytosol] + isoleucine [extracellular] ⇌ glycine [extracellular] + isoleucine [cytosol] | several | - | V3C99_007156 | 14770309, 14770310
MAR05588 | glutamine [cytosol] + glycine [extracellular] + Na+ [extracellular] → glutamine [extracellular] + glycine [cytosol] + Na+ [cytosol] | several | - | V3C99_004581 or V3C99_007156 | 14770309, 14770310
MAR05493 | glutamine [cytosol] + leucine [extracellular] ⇌ glutamine [extracellular] + leucine [cytosol] | several | - | V3C99_007156 | 14770309, 14770310
MAR05494 | glutamine [cytosol] + proline [extracellular] ⇌ glutamine [extracellular] + proline [cytosol] | several | - | V3C99_007156 | 14770309, 14770310
MAR05496 | glutamine [cytosol] + valine [extracellular] ⇌ glutamine [extracellular] + valine [cytosol] | several | - | V3C99_007156 | 14770309, 14770310
MAR05497 | glutamine [cytosol] + threonine [extracellular] ⇌ glutamine [extracellular] + threonine [cytosol] | several | - | V3C99_007156 | 14770309, 14770310
MAR05498 | glutamine [cytosol] + homoserine [extracellular] ⇌ glutamine [extracellular] + homoserine [cytosol] | several | - | V3C99_007156 | 14770309, 14770310
MAR05499 | glutamine [cytosol] + isoleucine [extracellular] ⇌ glutamine [extracellular] + isoleucine [cytosol] | several | - | V3C99_007156 | 14770309, 14770310
MAR05617 | glutamine [extracellular] + glycine [cytosol] + Na+ [extracellular] → glutamine [cytosol] + glycine [extracellular] + Na+ [cytosol] | several | - | V3C99_004581 or V3C99_007156 | 14770309, 14770310
MAR05634 | glutamine [cytosol] + Na+ [extracellular] + serine [extracellular] → glutamine [extracellular] + Na+ [cytosol] + serine [cytosol] | several | - | V3C99_002698 or V3C99_004581 or V3C99_013499 | 14770309, 14770310
MAR05619 | glutamine [extracellular] + Na+ [extracellular] + serine [cytosol] → glutamine [cytosol] + Na+ [cytosol] + serine [extracellular] | several | - | V3C99_002698 or V3C99_004581 or V3C99_013499 | 14770309, 14770310
MAR05649 | glutamine [cytosol] + methionine [extracellular] + Na+ [extracellular] → glutamine [extracellular] + methionine [cytosol] + Na+ [cytosol] | several | - | V3C99_004581 or V3C99_007156 | 14770309, 14770310
MAR05620 | glutamine [extracellular] + methionine [cytosol] + Na+ [extracellular] → glutamine [cytosol] + methionine [extracellular] + Na+ [cytosol] | several | - | V3C99_004581 or V3C99_007156 | 14770309, 14770310
MAR05664 | glutamine [cytosol] + Na+ [extracellular] + tryptophan [extracellular] → glutamine [extracellular] + Na+ [cytosol] + tryptophan [cytosol] | several | - | V3C99_004581 or V3C99_007156 | 14770309, 14770310
MAR05621 | glutamine [extracellular] + Na+ [extracellular] + tryptophan [cytosol] → glutamine [cytosol] + Na+ [cytosol] + tryptophan [extracellular] | several | - | V3C99_004581 or V3C99_007156 | 14770309, 14770310
MAR05679 | glutamine [cytosol] + Na+ [extracellular] + phenylalanine [extracellular] → glutamine [extracellular] + Na+ [cytosol] + phenylalanine [cytosol] | several | - | V3C99_004581 | 14770309, 14770310
MAR05622 | glutamine [extracellular] + Na+ [extracellular] + phenylalanine [cytosol] → glutamine [cytosol] + Na+ [cytosol] + phenylalanine [extracellular] | several | - | V3C99_004581 or V3C99_007156 | 14770309, 14770310
MAR05694 | glutamine [cytosol] + Na+ [extracellular] + tyrosine [extracellular] → glutamine [extracellular] + Na+ [cytosol] + tyrosine [cytosol] | several | - | V3C99_004581 | 14770309, 14770310
MAR05623 | glutamine [extracellular] + Na+ [extracellular] + tyrosine [cytosol] → glutamine [cytosol] + Na+ [cytosol] + tyrosine [extracellular] | several | - | V3C99_004581 or V3C99_007156 | 14770309, 14770310
MAR05709 | cysteine [extracellular] + glutamine [cytosol] + Na+ [extracellular] → cysteine [cytosol] + glutamine [extracellular] + Na+ [cytosol] | several | - | V3C99_002698 or V3C99_004581 or V3C99_013499 | 14770309, 14770310
MAR05553 | cysteine [cytosol] + valine [extracellular] ⇌ cysteine [extracellular] + valine [cytosol] | several | - | V3C99_007156 | 14770309, 14770310
MAR05554 | cysteine [cytosol] + threonine [extracellular] ⇌ cysteine [extracellular] + threonine [cytosol] | several | - | V3C99_007156 | 14770309, 14770310
MAR05555 | cysteine [cytosol] + homoserine [extracellular] ⇌ cysteine [extracellular] + homoserine [cytosol] | several | - | V3C99_007156 | 14770309, 14770310
MAR05556 | cysteine [cytosol] + isoleucine [extracellular] ⇌ cysteine [extracellular] + isoleucine [cytosol] | several | - | V3C99_007156 | 14770309, 14770310
MAR05707 | cysteine [extracellular] + glycine [cytosol] + Na+ [extracellular] → cysteine [cytosol] + glycine [extracellular] + Na+ [cytosol] | several | - | V3C99_004581 | 14770309, 14770310
MAR05594 | cysteine [cytosol] + glycine [extracellular] + Na+ [extracellular] → cysteine [extracellular] + glycine [cytosol] + Na+ [cytosol] | several | - | V3C99_004581 or V3C99_007156 | 14770309, 14770310
MAR05710 | cysteine [extracellular] + Na+ [extracellular] + serine [cytosol] → cysteine [cytosol] + Na+ [cytosol] + serine [extracellular] | several | - | V3C99_002698 or V3C99_004581 or V3C99_013499 | 14770309, 14770310
MAR05624 | cysteine [cytosol] + glutamine [extracellular] + Na+ [extracellular] → cysteine [extracellular] + glutamine [cytosol] + Na+ [cytosol] | several | - | V3C99_002698 or V3C99_004581 or V3C99_013499 | 14770309, 14770310
MAR05711 | cysteine [extracellular] + methionine [cytosol] + Na+ [extracellular] → cysteine [cytosol] + methionine [extracellular] + Na+ [cytosol] | several | - | V3C99_004581 | 14770309, 14770310
MAR05639 | cysteine [cytosol] + Na+ [extracellular] + serine [extracellular] → cysteine [extracellular] + Na+ [cytosol] + serine [cytosol] | several | - | V3C99_002698 or V3C99_004581 or V3C99_013499 | 14770309, 14770310
MAR05712 | cysteine [extracellular] + Na+ [extracellular] + tryptophan [cytosol] → cysteine [cytosol] + Na+ [cytosol] + tryptophan [extracellular] | several | - | V3C99_004581 | 14770309, 14770310
MAR05654 | cysteine [cytosol] + methionine [extracellular] + Na+ [extracellular] → cysteine [extracellular] + methionine [cytosol] + Na+ [cytosol] | several | - | V3C99_004581 or V3C99_007156 | 14770309, 14770310
MAR05713 | cysteine [extracellular] + Na+ [extracellular] + phenylalanine [cytosol] → cysteine [cytosol] + Na+ [cytosol] + phenylalanine [extracellular] | several | - | V3C99_004581 | 14770309, 14770310
MAR05669 | cysteine [cytosol] + Na+ [extracellular] + tryptophan [extracellular] → cysteine [extracellular] + Na+ [cytosol] + tryptophan [cytosol] | several | - | V3C99_004581 or V3C99_007156 | 14770309, 14770310
MAR05714 | cysteine [extracellular] + Na+ [extracellular] + tyrosine [cytosol] → cysteine [cytosol] + Na+ [cytosol] + tyrosine [extracellular] | several | - | V3C99_004581 | 14770309, 14770310
MAR05684 | cysteine [cytosol] + Na+ [extracellular] + phenylalanine [extracellular] → cysteine [extracellular] + Na+ [cytosol] + phenylalanine [cytosol] | several | - | V3C99_004581 | 14770309, 14770310
MAR05715 | cysteine [extracellular] + leucine [cytosol] + Na+ [extracellular] → cysteine [cytosol] + leucine [extracellular] + Na+ [cytosol] | several | - | V3C99_004581 | 14770309, 14770310
MAR05699 | cysteine [cytosol] + Na+ [extracellular] + tyrosine [extracellular] → cysteine [extracellular] + Na+ [cytosol] + tyrosine [cytosol] | several | - | V3C99_004581 | 14770309, 14770310
MAR05716 | cysteine [extracellular] + Na+ [extracellular] + proline [cytosol] → cysteine [cytosol] + Na+ [cytosol] + proline [extracellular] | several | - | V3C99_004581 | 14770309, 14770310
MAR05730 | cysteine [cytosol] + leucine [extracellular] + Na+ [extracellular] → cysteine [extracellular] + leucine [cytosol] + Na+ [cytosol] | several | - | V3C99_004581 | 14770309, 14770310
MAR05718 | cysteine [extracellular] + Na+ [extracellular] + valine [cytosol] → cysteine [cytosol] + Na+ [cytosol] + valine [extracellular] | several | - | V3C99_004581 | 14770309, 14770310
MAR05745 | cysteine [cytosol] + Na+ [extracellular] + proline [extracellular] → cysteine [extracellular] + Na+ [cytosol] + proline [cytosol] | several | - | V3C99_004581 | 14770309, 14770310
MAR05719 | cysteine [extracellular] + Na+ [extracellular] + threonine [cytosol] → cysteine [cytosol] + Na+ [cytosol] + threonine [extracellular] | several | - | V3C99_002698 or V3C99_004581 or V3C99_013499 | 14770309, 14770310
MAR05775 | cysteine [cytosol] + Na+ [extracellular] + valine [extracellular] → cysteine [extracellular] + Na+ [cytosol] + valine [cytosol] | several | - | V3C99_004581 | 14770309, 14770310
MAR05720 | cysteine [extracellular] + homoserine [cytosol] + Na+ [extracellular] → cysteine [cytosol] + homoserine [extracellular] + Na+ [cytosol] | several | - | V3C99_004581 | 14770309, 14770310
MAR05790 | cysteine [cytosol] + Na+ [extracellular] + threonine [extracellular] → cysteine [extracellular] + Na+ [cytosol] + threonine [cytosol] | several | - | V3C99_002698 or V3C99_004581 or V3C99_013499 | 14770309, 14770310
MAR05721 | cysteine [extracellular] + isoleucine [cytosol] + Na+ [extracellular] → cysteine [cytosol] + isoleucine [extracellular] + Na+ [cytosol] | several | - | V3C99_004581 | 14770309, 14770310
MAR05805 | cysteine [cytosol] + homoserine [extracellular] + Na+ [extracellular] → cysteine [extracellular] + homoserine [cytosol] + Na+ [cytosol] | several | - | V3C99_004581 | 14770309, 14770310
MAR05867 | cysteine [extracellular] + lysine [cytosol] + Na+ [extracellular] → cysteine [cytosol] + lysine [extracellular] + Na+ [cytosol] | several | - | V3C99_004581 | 14770309, 14770310
MAR05820 | cysteine [cytosol] + isoleucine [extracellular] + Na+ [extracellular] → cysteine [extracellular] + isoleucine [cytosol] + Na+ [cytosol] | several | - | V3C99_004581 | 14770309, 14770310
MAR05869 | cysteine [extracellular] + Na+ [extracellular] + ornithine [cytosol] → cysteine [cytosol] + Na+ [cytosol] + ornithine [extracellular] | several | - | V3C99_004581 | 14770309, 14770310
MAR05915 | cysteine [cytosol] + lysine [extracellular] → cysteine [extracellular] + lysine [cytosol] | several | - | V3C99_004581 and V3C99_011790 | 14770309, 14770310
MAR05870 | cysteine [extracellular] + histidine [cytosol] + Na+ [extracellular] → cysteine [cytosol] + histidine [extracellular] + Na+ [cytosol] | several | - | V3C99_004581 | 14770309, 14770310
MAR05947 | cysteine [cytosol] + ornithine [extracellular] → cysteine [extracellular] + ornithine [cytosol] | several | - | V3C99_004581 and V3C99_011790 | 14770309, 14770310
MAR06377 | cysteine [extracellular] + Na+ [extracellular] → cysteine [cytosol] + Na+ [cytosol] | several | - | V3C99_002698 or V3C99_013499 or V3C99_017463 | 12845534, 10823827, 11452978, 15632147
MAR05963 | cysteine [cytosol] + histidine [extracellular] → cysteine [extracellular] + histidine [cytosol] | several | - | V3C99_004581 and V3C99_011790 | 14770309, 14770310
Cysteine Transport by B0At3 | chloride [extracellular] + cysteine [extracellular] + Na+ [extracellular] → chloride [cytosol] + cysteine [cytosol] + Na+ [cytosol] | several | - | V3C99_017463 | -
MAR05121 | cysteine [cytosol] → cysteine [mitochondria] | several | - | - | 911815, 12930836, 16288981
MAR05830 | glycine [extracellular] + histidine [cytosol] + Na+ [extracellular] → glycine [cytosol] + histidine [extracellular] + Na+ [cytosol] | several | - | V3C99_004581 | 14770309, 14770310
MAR05632 | glycine [cytosol] + Na+ [extracellular] + serine [extracellular] → glycine [extracellular] + Na+ [cytosol] + serine [cytosol] | several | - | V3C99_004581 or V3C99_007156 | 14770309, 14770310
MAR05589 | glycine [extracellular] + Na+ [extracellular] + serine [cytosol] → glycine [cytosol] + Na+ [cytosol] + serine [extracellular] | several | - | V3C99_004581 or V3C99_007156 | 14770309, 14770310
MAR05647 | glycine [cytosol] + methionine [extracellular] + Na+ [extracellular] → glycine [extracellular] + methionine [cytosol] + Na+ [cytosol] | several | - | V3C99_004581 or V3C99_007156 | 14770309, 14770310
MAR05590 | glycine [extracellular] + methionine [cytosol] + Na+ [extracellular] → glycine [cytosol] + methionine [extracellular] + Na+ [cytosol] | several | - | V3C99_004581 or V3C99_007156 | 14770309, 14770310
MAR05662 | glycine [cytosol] + Na+ [extracellular] + tryptophan [extracellular] → glycine [extracellular] + Na+ [cytosol] + tryptophan [cytosol] | several | - | V3C99_004581 or V3C99_007156 | 14770309, 14770310
MAR05591 | glycine [extracellular] + Na+ [extracellular] + tryptophan [cytosol] → glycine [cytosol] + Na+ [cytosol] + tryptophan [extracellular] | several | - | V3C99_004581 or V3C99_007156 | 14770309, 14770310
MAR05677 | glycine [cytosol] + Na+ [extracellular] + phenylalanine [extracellular] → glycine [extracellular] + Na+ [cytosol] + phenylalanine [cytosol] | several | - | V3C99_004581 | 14770309, 14770310
MAR05592 | glycine [extracellular] + Na+ [extracellular] + phenylalanine [cytosol] → glycine [cytosol] + Na+ [cytosol] + phenylalanine [extracellular] | several | - | V3C99_004581 or V3C99_007156 | 14770309, 14770310
MAR05692 | glycine [cytosol] + Na+ [extracellular] + tyrosine [extracellular] → glycine [extracellular] + Na+ [cytosol] + tyrosine [cytosol] | several | - | V3C99_004581 | 14770309, 14770310
MAR05593 | glycine [extracellular] + Na+ [extracellular] + tyrosine [cytosol] → glycine [cytosol] + Na+ [cytosol] + tyrosine [extracellular] | several | - | V3C99_004581 or V3C99_007156 | 14770309, 14770310
MAR05722 | glycine [cytosol] + leucine [extracellular] + Na+ [extracellular] → glycine [extracellular] + leucine [cytosol] + Na+ [cytosol] | several | - | V3C99_004581 | 14770309, 14770310
MAR05595 | glycine [extracellular] + leucine [cytosol] + Na+ [extracellular] → glycine [cytosol] + leucine [extracellular] + Na+ [cytosol] | several | - | V3C99_004581 or V3C99_007156 | 14770309, 14770310
MAR05737 | glycine [cytosol] + Na+ [extracellular] + proline [extracellular] → glycine [extracellular] + Na+ [cytosol] + proline [cytosol] | several | - | V3C99_004581 | 14770309, 14770310
MAR05596 | glycine [extracellular] + Na+ [extracellular] + proline [cytosol] → glycine [cytosol] + Na+ [cytosol] + proline [extracellular] | several | - | V3C99_004581 or V3C99_007156 | 14770309, 14770310
MAR05767 | glycine [cytosol] + Na+ [extracellular] + valine [extracellular] → glycine [extracellular] + Na+ [cytosol] + valine [cytosol] | several | - | V3C99_004581 | 14770309, 14770310
MAR05598 | glycine [extracellular] + Na+ [extracellular] + valine [cytosol] → glycine [cytosol] + Na+ [cytosol] + valine [extracellular] | several | - | V3C99_004581 or V3C99_007156 | 14770309, 14770310
MAR05782 | glycine [cytosol] + Na+ [extracellular] + threonine [extracellular] → glycine [extracellular] + Na+ [cytosol] + threonine [cytosol] | several | - | V3C99_004581 | 14770309, 14770310
MAR05599 | glycine [extracellular] + Na+ [extracellular] + threonine [cytosol] → glycine [cytosol] + Na+ [cytosol] + threonine [extracellular] | several | - | V3C99_004581 or V3C99_007156 | 14770309, 14770310
MAR05797 | glycine [cytosol] + homoserine [extracellular] + Na+ [extracellular] → glycine [extracellular] + homoserine [cytosol] + Na+ [cytosol] | several | - | V3C99_004581 | 14770309, 14770310
MAR05600 | glycine [extracellular] + homoserine [cytosol] + Na+ [extracellular] → glycine [cytosol] + homoserine [extracellular] + Na+ [cytosol] | several | - | V3C99_004581 or V3C99_007156 | 14770309, 14770310
MAR05812 | glycine [cytosol] + isoleucine [extracellular] + Na+ [extracellular] → glycine [extracellular] + isoleucine [cytosol] + Na+ [cytosol] | several | - | V3C99_004581 | 14770309, 14770310
MAR05601 | glycine [extracellular] + isoleucine [cytosol] + Na+ [extracellular] → glycine [cytosol] + isoleucine [extracellular] + Na+ [cytosol] | several | - | V3C99_004581 or V3C99_007156 | 14770309, 14770310
MAR05907 | glycine [cytosol] + lysine [extracellular] → glycine [extracellular] + lysine [cytosol] | several | - | V3C99_004581 and V3C99_011790 | 14770309, 14770310
MAR05827 | glycine [extracellular] + lysine [cytosol] + Na+ [extracellular] → glycine [cytosol] + lysine [extracellular] + Na+ [cytosol] | several | - | V3C99_004581 | 14770309, 14770310
MAR05939 | glycine [cytosol] + ornithine [extracellular] → glycine [extracellular] + ornithine [cytosol] | several | - | V3C99_004581 and V3C99_011790 | 14770309, 14770310
MAR05829 | glycine [extracellular] + Na+ [extracellular] + ornithine [cytosol] → glycine [cytosol] + Na+ [cytosol] + ornithine [extracellular] | several | - | V3C99_004581 | 14770309, 14770310
MAR07644 | D-alanine [cytosol] + glycine [extracellular] ⇌ D-alanine [extracellular] + glycine [cytosol] | several | - | V3C99_007156 | -
MAR07643 | D-alanine [cytosol] + glutamine [extracellular] ⇌ D-alanine [extracellular] + glutamine [cytosol] | several | - | V3C99_007156 | -
MAR09190 | D-alanine [extracellular] → D-alanine [cytosol] | several | - | V3C99_007156 | -
MAR05724 | glutamine [cytosol] + leucine [extracellular] + Na+ [extracellular] → glutamine [extracellular] + leucine [cytosol] + Na+ [cytosol] | several | - | V3C99_004581 | 14770309, 14770310
MAR05625 | glutamine [extracellular] + leucine [cytosol] + Na+ [extracellular] → glutamine [cytosol] + leucine [extracellular] + Na+ [cytosol] | several | - | V3C99_004581 or V3C99_007156 | 14770309, 14770310
MAR05739 | glutamine [cytosol] + Na+ [extracellular] + proline [extracellular] → glutamine [extracellular] + Na+ [cytosol] + proline [cytosol] | several | - | V3C99_004581 | 14770309, 14770310
MAR05626 | glutamine [extracellular] + Na+ [extracellular] + proline [cytosol] → glutamine [cytosol] + Na+ [cytosol] + proline [extracellular] | several | - | V3C99_004581 or V3C99_007156 | 14770309, 14770310
MAR05769 | glutamine [cytosol] + Na+ [extracellular] + valine [extracellular] → glutamine [extracellular] + Na+ [cytosol] + valine [cytosol] | several | - | V3C99_004581 | 14770309, 14770310
MAR05628 | glutamine [extracellular] + Na+ [extracellular] + valine [cytosol] → glutamine [cytosol] + Na+ [cytosol] + valine [extracellular] | several | - | V3C99_004581 or V3C99_007156 | 14770309, 14770310
MAR05784 | glutamine [cytosol] + Na+ [extracellular] + threonine [extracellular] → glutamine [extracellular] + Na+ [cytosol] + threonine [cytosol] | several | - | V3C99_002698 or V3C99_004581 or V3C99_013499 | 14770309, 14770310
MAR05629 | glutamine [extracellular] + Na+ [extracellular] + threonine [cytosol] → glutamine [cytosol] + Na+ [cytosol] + threonine [extracellular] | several | - | V3C99_002698 or V3C99_004581 or V3C99_013499 | 14770309, 14770310
MAR05799 | glutamine [cytosol] + homoserine [extracellular] + Na+ [extracellular] → glutamine [extracellular] + homoserine [cytosol] + Na+ [cytosol] | several | - | V3C99_004581 | 14770309, 14770310
MAR05630 | glutamine [extracellular] + homoserine [cytosol] + Na+ [extracellular] → glutamine [cytosol] + homoserine [extracellular] + Na+ [cytosol] | several | - | V3C99_004581 or V3C99_007156 | 14770309, 14770310
MAR05814 | glutamine [cytosol] + isoleucine [extracellular] + Na+ [extracellular] → glutamine [extracellular] + isoleucine [cytosol] + Na+ [cytosol] | several | - | V3C99_004581 | 14770309, 14770310
MAR05631 | glutamine [extracellular] + isoleucine [cytosol] + Na+ [extracellular] → glutamine [cytosol] + isoleucine [extracellular] + Na+ [cytosol] | several | - | V3C99_004581 or V3C99_007156 | 14770309, 14770310
MAR05909 | glutamine [cytosol] + lysine [extracellular] → glutamine [extracellular] + lysine [cytosol] | several | - | V3C99_004581 and V3C99_011790 | 14770309, 14770310
MAR05837 | glutamine [extracellular] + lysine [cytosol] + Na+ [extracellular] → glutamine [cytosol] + lysine [extracellular] + Na+ [cytosol] | several | - | V3C99_004581 | 14770309, 14770310
MAR05941 | glutamine [cytosol] + ornithine [extracellular] → glutamine [extracellular] + ornithine [cytosol] | several | - | V3C99_004581 and V3C99_011790 | 14770309, 14770310
MAR05839 | glutamine [extracellular] + Na+ [extracellular] + ornithine [cytosol] → glutamine [cytosol] + Na+ [cytosol] + ornithine [extracellular] | several | - | V3C99_004581 | 14770309, 14770310
MAR05957 | glutamine [cytosol] + histidine [extracellular] → glutamine [extracellular] + histidine [cytosol] | several | - | V3C99_004581 and V3C99_011790 | 14770309, 14770310
MAR05840 | glutamine [extracellular] + histidine [cytosol] + Na+ [extracellular] → glutamine [cytosol] + histidine [extracellular] + Na+ [cytosol] | several | - | V3C99_004581 | 14770309, 14770310
MAR08733 | D-serine [cytosol] + glutamine [extracellular] ⇌ D-serine [extracellular] + glutamine [cytosol] | several | - | V3C99_007156 | -
MAR08734 | D-serine [cytosol] + glycine [extracellular] ⇌ D-serine [extracellular] + glycine [cytosol] | several | - | V3C99_007156 | -
MAR09191 | D-serine [extracellular] → D-serine [cytosol] | several | - | V3C99_007156 | -
MAR03848 | glycine [cytosol] ⇌ glycine [peroxisome] | several | - | - | -
Hydrolysis of Glycylycine for Uptake | H2O + Glycyl-Glycine ⇌ 2 glycine | cytosol | - | V3C99_017660 | 6993048, 4652039, 4919261, 20178671, 12473676
Hydrolysis of Glycylproline | H2O + L-Prolinylglycine ⇌ glycine + proline | cytosol | - | V3C99_003364 | 15552267
Hydrolysis of Leucylglycine | H2O + Leucyl-Glycine ⇌ glycine + leucine | cytosol | - | - | -
Hydrolysis of Glycylleucine | H2O + Glycylleucine ⇌ glycine + leucine | cytosol | - | V3C99_017660 | 4074331, 964683
Hydrolysis of Prolylglycine | H2O + Glycylproline ⇌ glycine + proline | cytosol | - | V3C99_003364 | 14580160, 2317925, 18340504, 5817414
MAR05087 | proline [cytosol] → proline [extracellular] | several | - | V3C99_004581 or V3C99_007156 or V3C99_011188 | 12930836, 16288981, 911815, 10049700, 10574970, 11389679, 11557028, 11564694, 12824232, 14574404
MAR05322 | Na+ [extracellular] + proline [extracellular] → Na+ [cytosol] + proline [cytosol] | several | - | V3C99_017463 | 12845534, 10823827, 11452978, 15632147
MAR05506 | proline [cytosol] + serine [extracellular] ⇌ proline [extracellular] + serine [cytosol] | several | - | V3C99_007156 | 14770309, 14770310
MAR05517 | methionine [cytosol] + proline [extracellular] ⇌ methionine [extracellular] + proline [cytosol] | several | - | V3C99_007156 | 14770309, 14770310
MAR05324 | methionine [extracellular] + Na+ [extracellular] → methionine [cytosol] + Na+ [cytosol] | several | - | V3C99_017463 | 12845534
MAR05073 | methionine [cytosol] → methionine [extracellular] | several | - | V3C99_004581 or V3C99_007156 or V3C99_011188 | 12930836, 16288981, 911815, 10049700, 10574970, 11389679, 11557028, 11564694, 12824232, 14574404
MAR05500 | methionine [cytosol] + serine [extracellular] ⇌ methionine [extracellular] + serine [cytosol] | several | - | V3C99_007156 | 14770309, 14770310
MAR05512 | methionine [cytosol] + tryptophan [extracellular] ⇌ methionine [extracellular] + tryptophan [cytosol] | several | - | V3C99_007156 | 14770309, 14770310
MAR05513 | methionine [cytosol] + phenylalanine [extracellular] ⇌ methionine [extracellular] + phenylalanine [cytosol] | several | - | V3C99_007156 | 14770309, 14770310
MAR05514 | methionine [cytosol] + tyrosine [extracellular] ⇌ methionine [extracellular] + tyrosine [cytosol] | several | - | V3C99_007156 | 14770309, 14770310
MAR05516 | leucine [cytosol] + methionine [extracellular] ⇌ leucine [extracellular] + methionine [cytosol] | several | - | V3C99_007156 | 14770309, 14770310
MAR05505 | leucine [cytosol] + serine [extracellular] ⇌ leucine [extracellular] + serine [cytosol] | several | - | V3C99_007156 | 14770309, 14770310
MAR05526 | leucine [cytosol] + tryptophan [extracellular] ⇌ leucine [extracellular] + tryptophan [cytosol] | several | - | V3C99_007156 | 14770309, 14770310
MAR05535 | leucine [cytosol] + phenylalanine [extracellular] ⇌ leucine [extracellular] + phenylalanine [cytosol] | several | - | V3C99_007156 | 14770309, 14770310
MAR05543 | leucine [cytosol] + tyrosine [extracellular] ⇌ leucine [extracellular] + tyrosine [cytosol] | several | - | V3C99_007156 | 14770309, 14770310
MAR05557 | leucine [cytosol] + proline [extracellular] ⇌ leucine [extracellular] + proline [cytosol] | several | - | V3C99_007156 | 14770309, 14770310
MAR05559 | leucine [cytosol] + valine [extracellular] ⇌ leucine [extracellular] + valine [cytosol] | several | - | V3C99_007156 | 14770309, 14770310
MAR05560 | leucine [cytosol] + threonine [extracellular] ⇌ leucine [extracellular] + threonine [cytosol] | several | - | V3C99_007156 | 14770309, 14770310
MAR05561 | homoserine [cytosol] + leucine [extracellular] ⇌ homoserine [extracellular] + leucine [cytosol] | several | - | V3C99_007156 | 14770309, 14770310
MAR05510 | homoserine [cytosol] + serine [extracellular] ⇌ homoserine [extracellular] + serine [cytosol] | several | - | V3C99_007156 | 14770309, 14770310
MAR05521 | homoserine [cytosol] + methionine [extracellular] ⇌ homoserine [extracellular] + methionine [cytosol] | several | - | V3C99_007156 | 14770309, 14770310
MAR05531 | homoserine [cytosol] + tryptophan [extracellular] ⇌ homoserine [extracellular] + tryptophan [cytosol] | several | - | V3C99_007156 | 14770309, 14770310
MAR05540 | homoserine [cytosol] + phenylalanine [extracellular] ⇌ homoserine [extracellular] + phenylalanine [cytosol] | several | - | V3C99_007156 | 14770309, 14770310
MAR05548 | homoserine [cytosol] + tyrosine [extracellular] ⇌ homoserine [extracellular] + tyrosine [cytosol] | several | - | V3C99_007156 | 14770309, 14770310
MAR05566 | homoserine [cytosol] + proline [extracellular] ⇌ homoserine [extracellular] + proline [cytosol] | several | - | V3C99_007156 | 14770309, 14770310
MAR05573 | homoserine [cytosol] + valine [extracellular] ⇌ homoserine [extracellular] + valine [cytosol] | several | - | V3C99_007156 | 14770309, 14770310
MAR05575 | homoserine [cytosol] + threonine [extracellular] ⇌ homoserine [extracellular] + threonine [cytosol] | several | - | V3C99_007156 | 14770309, 14770310
MAR05577 | homoserine [cytosol] + isoleucine [extracellular] ⇌ homoserine [extracellular] + isoleucine [cytosol] | several | - | V3C99_007156 | 14770309, 14770310
MAR05800 | homoserine [extracellular] + Na+ [extracellular] + serine [cytosol] → homoserine [cytosol] + Na+ [cytosol] + serine [extracellular] | several | - | V3C99_004581 | 14770309, 14770310
MAR05645 | homoserine [cytosol] + Na+ [extracellular] + serine [extracellular] → homoserine [extracellular] + Na+ [cytosol] + serine [cytosol] | several | - | V3C99_004581 or V3C99_007156 | 14770309, 14770310